Lipoic acid metabolism - Perca flavescens (yellow perch)
KEGG pathway pflv00785
Organism: Perca flavescens (yellow perch) (Eukaryotes > Animals > Fishes > other Teleostei)
Projected from a reference pathway through KEGG orthologs, so not all of it need apply to this organism.
Class: Metabolism > Metabolism of cofactors and vitamins

## Pyruvate oxidation, pyruvate => acetyl-CoA (module M00307, complete in this genome)
1. Pyruvate + Thiamin diphosphate => 2-(alpha-Hydroxyethyl)thiamine diphosphate. Pyruvate + Thiamin diphosphate <=> 2-(alpha-Hydroxyethyl)thiamine diphosphate + CO2 (R00014, EC 1.2.4.1). Catalysed by pyruvate dehydrogenase E1 component subunit alpha: pdha1b (114549240), pdha1a (114566827); pyruvate dehydrogenase E1 component subunit beta: pdhb (114554098).
2. 2-(alpha-Hydroxyethyl)thiamine diphosphate + Enzyme N6-(lipoyl)lysine <=> [Dihydrolipoyllysine-residue acetyltransferase] S-acetyldihydrolipoyllysine + Thiamin diphosphate (R03270, EC 1.2.4.1). Catalysed by pyruvate dehydrogenase E1 component subunit alpha: pdha1b, pdha1a; pyruvate dehydrogenase E1 component subunit beta: pdhb.
3. [Dihydrolipoyllysine-residue acetyltransferase] S-acetyldihydrolipoyllysine => Acetyl-CoA + Enzyme N6-(dihydrolipoyl)lysine. Acetyl-CoA + Enzyme N6-(dihydrolipoyl)lysine <=> CoA + [Dihydrolipoyllysine-residue acetyltransferase] S-acetyldihydrolipoyllysine (R02569, EC 2.3.1.12). Catalysed by pyruvate dehydrogenase E2 component (dihydrolipoyllysine-residue acetyltransferase): dlat (114566487).
* Alternative to steps 1-3: Pyruvate => Acetyl-CoA. Pyruvate + CoA + NAD+ <=> Acetyl-CoA + CO2 + NADH + H+ (R00209, EC 1.2.1.104). Catalysed by pyruvate dehydrogenase E1 component subunit alpha: pdha1b, pdha1a; pyruvate dehydrogenase E1 component subunit beta: pdhb; dihydrolipoyl dehydrogenase: dld (114559619); pyruvate dehydrogenase E2 component (dihydrolipoyllysine-residue acetyltransferase): dlat.
4. Enzyme N6-(dihydrolipoyl)lysine <=> Enzyme N6-(lipoyl)lysine. Enzyme N6-(dihydrolipoyl)lysine + NAD+ <=> Enzyme N6-(lipoyl)lysine + NADH + H+ (R07618, EC 1.8.1.4). Catalysed by dihydrolipoyl dehydrogenase: dld.

## Glycine cleavage system (module M00621, complete in this genome)
1. Glycine + Lipoylprotein <=> [Protein]-S8-aminomethyldihydrolipoyllysine + CO2 (R03425, EC 1.4.4.2). Catalysed by glycine cleavage system P protein (glycine dehydrogenase): gldc (114555360).
2. [Protein]-S8-aminomethyldihydrolipoyllysine + Tetrahydrofolate <=> Dihydrolipoylprotein + 5,10-Methylenetetrahydrofolate + Ammonia (R04125, EC 2.1.2.10). Catalysed by glycine cleavage system T protein (aminomethyltransferase): amt (114558897).
3. Dihydrolipoylprotein <=> Lipoylprotein. Dihydrolipoylprotein + NAD+ <=> Lipoylprotein + NADH + H+ (R03815, EC 1.8.1.4). Catalysed by dihydrolipoyl dehydrogenase: dld.
4. From the substrate of step 2: Glycine + Tetrahydrofolate => Ammonia + 5,10-Methylenetetrahydrofolate. Glycine + Tetrahydrofolate + NAD+ <=> 5,10-Methylenetetrahydrofolate + Ammonia + CO2 + NADH + H+ (R01221, EC 1.4.1.27). Catalysed by glycine cleavage system P protein (glycine dehydrogenase): gldc; dihydrolipoyl dehydrogenase: dld; glycine cleavage system T protein (aminomethyltransferase): amt; glycine cleavage system H protein: gcshb (114556605), 114560295.

## Lipoic acid biosynthesis, animals and bacteria, octanoyl-ACP => dihydrolipoyl-H => dihydrolipoyl-E2 (module M00883, complete in this genome)
1. Octanoyl-[acp] => [Glycine cleavage system H]-N6-octanoyl-L-lysine. Octanoyl-[acp] + Glycine cleavage system H <=> [Glycine cleavage system H]-N6-octanoyl-L-lysine + Acyl-carrier protein (R12428, EC 2.3.1.181). Catalysed by lipoyl(octanoyl) transferase 2: lipt2 (114553235).
2. [Glycine cleavage system H]-N6-octanoyl-L-lysine => Dihydrolipoylprotein. [Glycine cleavage system H]-N6-octanoyl-L-lysine + [Fe-S] cluster scaffold protein carrying a [4Fe-4S]2+ cluster + 2 S-Adenosyl-L-methionine + 2 Reduced [2Fe-2S] ferredoxin + 8 H+ <=> Dihydrolipoylprotein + [Fe-S] cluster scaffold protein + 2 Hydrogen sulfide + 4 Fe2+ + 2 L-Methionine + 2 5'-Deoxyadenosine + 2 Oxidized [2Fe-2S] ferredoxin (R12424, EC 2.8.1.8). Catalysed by lipoyl synthase: lias (114547258).
3. Dihydrolipoylprotein => Enzyme N6-(dihydrolipoyl)lysine. Dihydrolipoylprotein + Lipoyl-carrier protein E2 <=> Glycine cleavage system H + Enzyme N6-(dihydrolipoyl)lysine (R12432, EC 2.3.1.204). Catalysed by lipoyltransferase 1: lipt1 (114563908).

## Lipoic acid biosynthesis, plants and bacteria, octanoyl-ACP => dihydrolipoyl-E2/H (module M00881, partly present)
1. Octanoyl-[acp] => [Lipoyl-carrier protein E2]-N6-octanoyl-L-lysine. Octanoyl-[acp] + Lipoyl-carrier protein E2 <=> [Lipoyl-carrier protein E2]-N6-octanoyl-L-lysine + Acyl-carrier protein (R12427, EC 2.3.1.181). Catalysed by lipoyltransferase 1: lipt1.
2. [Lipoyl-carrier protein E2]-N6-octanoyl-L-lysine => Enzyme N6-(dihydrolipoyl)lysine. [Lipoyl-carrier protein E2]-N6-octanoyl-L-lysine + [Fe-S] cluster scaffold protein carrying a [4Fe-4S]2+ cluster + 2 S-Adenosyl-L-methionine + 2 Reduced [2Fe-2S] ferredoxin + 8 H+ <=> Enzyme N6-(dihydrolipoyl)lysine + [Fe-S] cluster scaffold protein + 2 Hydrogen sulfide + 4 Fe2+ + 2 L-Methionine + 2 5'-Deoxyadenosine + 2 Oxidized [2Fe-2S] ferredoxin (R12423, EC 2.8.1.8). Catalysed by lipoyl synthase: lias.
3. From the substrate of step 1: Octanoyl-[acp] => [Glycine cleavage system H]-N6-octanoyl-L-lysine. Reaction R12428 (lipt2), as in step 1 of module M00883.
4. [Glycine cleavage system H]-N6-octanoyl-L-lysine => Dihydrolipoylprotein. Reaction R12424 (lias), as in step 2 of module M00883.

## Further reactions
* Links Enzyme N6-(dihydrolipoyl)lysine + 2-Methylpropanoyl-CoA and [Dihydrolipoyllysine-residue (2-methylpropanoyl)transferase] S-(2-methylpropanoyl)dihydrolipoyllysine. 2-Methylpropanoyl-CoA + Enzyme N6-(dihydrolipoyl)lysine <=> CoA + [Dihydrolipoyllysine-residue (2-methylpropanoyl)transferase] S-(2-methylpropanoyl)dihydrolipoyllysine (R02662, EC 2.3.1.168). Catalysed by 2-oxoisovalerate dehydrogenase E2 component (dihydrolipoyl transacylase): dbt (114551463), 114551500.
* Links Enzyme N6-(dihydrolipoyl)lysine + (S)-2-Methylbutanoyl-CoA and [Dihydrolipoyllysine-residue (2-methylpropanoyl)transferase] S-(2-methylbutanoyl)dihydrolipoyllysine. (S)-2-Methylbutanoyl-CoA + Enzyme N6-(dihydrolipoyl)lysine <=> CoA + [Dihydrolipoyllysine-residue (2-methylpropanoyl)transferase] S-(2-methylbutanoyl)dihydrolipoyllysine (R03174, EC 2.3.1.168). Catalysed by 2-oxoisovalerate dehydrogenase E2 component (dihydrolipoyl transacylase): dbt, 114551500.
* Links Enzyme N6-(dihydrolipoyl)lysine + 3-Methylbutanoyl-CoA and [Dihydrolipoyllysine-residue (2-methylpropanoyl)transferase] S-(3-methylbutanoyl)dihydrolipoyllysine. 3-Methylbutanoyl-CoA + Enzyme N6-(dihydrolipoyl)lysine <=> CoA + [Dihydrolipoyllysine-residue (2-methylpropanoyl)transferase] S-(3-methylbutanoyl)dihydrolipoyllysine (R04097, EC 2.3.1.168). Catalysed by 2-oxoisovalerate dehydrogenase E2 component (dihydrolipoyl transacylase): dbt, 114551500.
* 2-Oxoglutarate + Thiamin diphosphate => 3-Carboxy-1-hydroxypropyl-ThPP. 2-Oxoglutarate + Thiamin diphosphate <=> 3-Carboxy-1-hydroxypropyl-ThPP + CO2 (R00621, EC 1.2.4.2). Catalysed by 2-oxoglutarate dehydrogenase E1 component: ogdha (114555102), ogdhb (114570669), ogdhl (114571861).
* 3-Carboxy-1-hydroxypropyl-ThPP + Enzyme N6-(lipoyl)lysine <=> [Dihydrolipoyllysine-residue succinyltransferase] S-succinyldihydrolipoyllysine + Thiamin diphosphate (R03316, EC 1.2.4.2). Catalysed by 2-oxoglutarate dehydrogenase E1 component: ogdha, ogdhb, ogdhl.
* Links Thiamin diphosphate + 3-Methyl-2-oxobutanoic acid and 2-Methyl-1-hydroxypropyl-ThPP. 3-Methyl-2-oxobutanoic acid + Thiamin diphosphate <=> 2-Methyl-1-hydroxypropyl-ThPP + CO2 (R07599, EC 1.2.4.4). Catalysed by 2-oxoisovalerate dehydrogenase E1 component subunit alpha: bckdha (114553331); 2-oxoisovalerate dehydrogenase E1 component subunit beta: bckdhb (114557978).
* Links 2-Methyl-1-hydroxypropyl-ThPP + Enzyme N6-(lipoyl)lysine and Thiamin diphosphate + [Dihydrolipoyllysine-residue (2-methylpropanoyl)transferase] S-(2-methylpropanoyl)dihydrolipoyllysine. 2-Methyl-1-hydroxypropyl-ThPP + Enzyme N6-(lipoyl)lysine <=> [Dihydrolipoyllysine-residue (2-methylpropanoyl)transferase] S-(2-methylpropanoyl)dihydrolipoyllysine + Thiamin diphosphate (R07600, EC 1.2.4.4). Catalysed by 2-oxoisovalerate dehydrogenase E1 component subunit alpha: bckdha; 2-oxoisovalerate dehydrogenase E1 component subunit beta: bckdhb.
* Links Thiamin diphosphate + 4-Methyl-2-oxopentanoate and 3-Methyl-1-hydroxybutyl-ThPP. 4-Methyl-2-oxopentanoate + Thiamin diphosphate <=> 3-Methyl-1-hydroxybutyl-ThPP + CO2 (R07601, EC 1.2.4.4). Catalysed by 2-oxoisovalerate dehydrogenase E1 component subunit alpha: bckdha; 2-oxoisovalerate dehydrogenase E1 component subunit beta: bckdhb.
* Links 3-Methyl-1-hydroxybutyl-ThPP + Enzyme N6-(lipoyl)lysine and Thiamin diphosphate + [Dihydrolipoyllysine-residue (2-methylpropanoyl)transferase] S-(3-methylbutanoyl)dihydrolipoyllysine. 3-Methyl-1-hydroxybutyl-ThPP + Enzyme N6-(lipoyl)lysine <=> [Dihydrolipoyllysine-residue (2-methylpropanoyl)transferase] S-(3-methylbutanoyl)dihydrolipoyllysine + Thiamin diphosphate (R07602, EC 1.2.4.4). Catalysed by 2-oxoisovalerate dehydrogenase E1 component subunit alpha: bckdha; 2-oxoisovalerate dehydrogenase E1 component subunit beta: bckdhb.
* Links Thiamin diphosphate + (S)-3-Methyl-2-oxopentanoic acid and 2-Methyl-1-hydroxybutyl-ThPP. (S)-3-Methyl-2-oxopentanoic acid + Thiamin diphosphate <=> 2-Methyl-1-hydroxybutyl-ThPP + CO2 (R07603, EC 1.2.4.4). Catalysed by 2-oxoisovalerate dehydrogenase E1 component subunit alpha: bckdha; 2-oxoisovalerate dehydrogenase E1 component subunit beta: bckdhb.
* Links 2-Methyl-1-hydroxybutyl-ThPP + Enzyme N6-(lipoyl)lysine and Thiamin diphosphate + [Dihydrolipoyllysine-residue (2-methylpropanoyl)transferase] S-(2-methylbutanoyl)dihydrolipoyllysine. 2-Methyl-1-hydroxybutyl-ThPP + Enzyme N6-(lipoyl)lysine <=> [Dihydrolipoyllysine-residue (2-methylpropanoyl)transferase] S-(2-methylbutanoyl)dihydrolipoyllysine + Thiamin diphosphate (R07604, EC 1.2.4.4). Catalysed by 2-oxoisovalerate dehydrogenase E1 component subunit alpha: bckdha; 2-oxoisovalerate dehydrogenase E1 component subunit beta: bckdhb.
* Thiamin diphosphate + 2-Oxoadipate => 4-Carboxy-1-hydroxybutyryl-ThPP. 2-Oxoadipate + Thiamin diphosphate <=> 4-Carboxy-1-hydroxybutyryl-ThPP + CO2 (R13166, EC 1.2.4.-). Catalysed by 2-oxoadipate dehydrogenase E1 component: dhtkd1 (114560607).
* 4-Carboxy-1-hydroxybutyryl-ThPP + Enzyme N6-(lipoyl)lysine <=> [Dihydrolipoyllysine-residue succinyltransferase] S-glutaryldihydrolipoyllysine + Thiamin diphosphate (R13167, EC 1.2.4.-). Catalysed by 2-oxoadipate dehydrogenase E1 component: dhtkd1.
* [Dihydrolipoyllysine-residue succinyltransferase] S-glutaryldihydrolipoyllysine => Enzyme N6-(dihydrolipoyl)lysine + Glutaryl-CoA. Glutaryl-CoA + Enzyme N6-(dihydrolipoyl)lysine <=> CoA + [Dihydrolipoyllysine-residue succinyltransferase] S-glutaryldihydrolipoyllysine (R02571, EC 2.3.1.61). Catalysed by 2-oxoglutarate dehydrogenase E2 component (dihydrolipoamide succinyltransferase): dlst (114547421), 114573363.
* [Dihydrolipoyllysine-residue succinyltransferase] S-succinyldihydrolipoyllysine => Succinyl-CoA + Enzyme N6-(dihydrolipoyl)lysine. Succinyl-CoA + Enzyme N6-(dihydrolipoyl)lysine <=> CoA + [Dihydrolipoyllysine-residue succinyltransferase] S-succinyldihydrolipoyllysine (R02570, EC 2.3.1.61). Catalysed by 2-oxoglutarate dehydrogenase E2 component (dihydrolipoamide succinyltransferase): dlst, 114573363.
* Lipoyl-AMP => Enzyme N6-(lipoyl)lysine. Lipoyl-AMP + Lipoyl-carrier protein E2 <=> Enzyme N6-(lipoyl)lysine + AMP (R12450). Catalysed by lipoyltransferase 1: lipt1.

## Modules complete in this genome
* Glycine cleavage system (M00621)
* Pyruvate oxidation, pyruvate => acetyl-CoA (M00307)
* Lipoic acid biosynthesis, eukaryotes, octanoyl-ACP => dihydrolipoyl-H (M00882)
* Lipoic acid biosynthesis, animals and bacteria, octanoyl-ACP => dihydrolipoyl-H => dihydrolipoyl-E2 (M00883)
